Organism: Solanum tuberosum
Source: MapMan bin assignment (PLAZA 5.0)

Genes assigned to this bin (24):
LOC102580513 LOC102584266 LOC102584389 LOC102587485 LOC102588454 LOC102588677 LOC102602307 LOC102603616 PGSC0003DMG400006498 PGSC0003DMG400006729 PGSC0003DMG400010963 PGSC0003DMG400011792 PGSC0003DMG400011793 PGSC0003DMG400017106 PGSC0003DMG400019170 PGSC0003DMG400019171 PGSC0003DMG400019172 PGSC0003DMG400019173 PGSC0003DMG400020023 PGSC0003DMG400027391 PGSC0003DMG400030704 PGSC0003DMG400036882 PGSC0003DMG401008483 PGSC0003DMG402008483

MapMan bin: Protein modification > phosphorylation > TKL protein kinase superfamily > protein kinase (WAK/WAKL)
Identifier: 18.4.1.25
Parent bin: Protein modification > phosphorylation > TKL protein kinase superfamily
